Pathway: Biosynthesis of various plant secondary metabolites - Bombiscardovia apis
KEGG pathway bapk00999
Organism: Bombiscardovia apis (Prokaryotes > Bacteria > Actinomycetota > Bombiscardovia)
Genes are placed on KEGG's reference pathway by orthology. The organism may not use every step.
Only part of this genome's gene assignments is listed here.
Class: Metabolism > Biosynthesis of other secondary metabolites

Reactions
* L-Methionine => S-Adenosyl-L-methionine. Orthophosphate + Diphosphate + S-Adenosyl-L-methionine <=> ATP + L-Methionine + H2O (R00177, EC 2.5.1.6). Catalysed by S-adenosylmethionine synthetase: metK (KIMH_10530).
* cis-beta-D-Glucosyl-2-hydroxycinnamate => cis-2-Hydroxycinnamate. cis-beta-D-Glucosyl-2-hydroxycinnamate + H2O <=> cis-2-Hydroxycinnamate + D-Glucose (R04998, EC 3.2.1.21). Catalysed by beta-glucosidase: KIMH_00170, KIMH_00180, KIMH_12380.
